Pathway: Nonribosomal peptide structures - Palaeococcus pacificus
KEGG pathway ppac01054
Organism: Palaeococcus pacificus (Prokaryotes > Archaea > Methanobacteriota > Palaeococcus)
The steps and any description are KEGG's general ones. This genome's genes are matched to them by orthology.
Class: Metabolism > Metabolism of terpenoids and polyketides

## Genes
- PAP_06730: hypothetical protein [K01779; EC 5.1.1.13]
